Organism: Lysobacter enzymogenes M497-1, genome GCF_002355975.1 (Gammaproteobacteria); 6 of 12 orthologous groups of one pathway present.

- MenF, Isochorismate synthase (COG1169; EC 5.4.4.2): LEN_RS11930 (WP_198420052.1, 421 aa)
  chorismate = isochorismate
- MenH, 2-succinyl-6-hydroxy-2,4-cyclohexadiene-1-carboxylate synthase (COG0596; EC 4.2.99.20): LEN_RS01340 (WP_096376359.1, 264 aa), LEN_RS01600 (WP_096376398.1, 285 aa), LEN_RS03380 (WP_096376660.1, 326 aa), LEN_RS03550 (WP_096376690.1, 376 aa), LEN_RS04085 (WP_096376772.1, 354 aa), LEN_RS06215 (WP_096377093.1, 313 aa), LEN_RS08325 (WP_096377372.1, 319 aa), LEN_RS11510 (WP_096377938.1, 286 aa), LEN_RS12000 (WP_096378153.1, 319 aa), LEN_RS12295 (WP_096378316.1, 293 aa), LEN_RS12400 (WP_096378376.1, 289 aa), LEN_RS13000 (WP_198419965.1, 235 aa), LEN_RS13245 (WP_074868637.1, 230 aa), LEN_RS14760 (WP_096378933.1, 371 aa), LEN_RS14840 (WP_096378949.1, 291 aa), LEN_RS18595 (WP_096379641.1, 500 aa), LEN_RS18705 (WP_096379673.1, 334 aa), LEN_RS19170 (WP_096379820.1, 304 aa), LEN_RS20530 (WP_145960176.1, 708 aa), LEN_RS20800 (WP_096380699.1, 354 aa), LEN_RS21220 (WP_096380908.1, 265 aa), LEN_RS21570 (WP_096381154.1, 276 aa), LEN_RS23280 (WP_096382296.1, 338 aa), LEN_RS23395 (WP_096382376.1, 300 aa), LEN_RS24110 (WP_096382784.1, 513 aa)
  5-enolpyruvoyl-6-hydroxy-2-succinyl-cyclohex-3-ene-1-carboxylate = (1R,6R)-6-hydroxy-2-succinyl-cyclohexa-2,4-diene-1-carboxylate + pyruvate
- MenE/FadK, O-succinylbenzoic acid-CoA ligase (COG0318; EC 6.2.1.26): LEN_RS03810 (WP_172437135.1, 389 aa), LEN_RS12820 (WP_074868403.1, 479 aa), LEN_RS13595 (WP_096378743.1, 557 aa), LEN_RS13770 (WP_096378774.1, 513 aa), LEN_RS16435 (WP_096379187.1, 570 aa), LEN_RS21600 (WP_096381178.1, 556 aa), LEN_RS23390 (WP_096382372.1, 553 aa)
  2-succinylbenzoate + ATP + CoA = 2-succinylbenzoyl-CoA + AMP + diphosphate
- FadM, 1,4-dihydroxy-2-naphthoyl-CoA hydrolase (COG0824; EC 3.1.2.28): LEN_RS05560 (WP_096376992.1, 151 aa), LEN_RS25680 (WP_232518511.1, 130 aa)
  1,4-dihydroxy-2-naphthoyl-CoA + H2O = 1,4-dihydroxy-2-naphthoate + CoA + H(+)
- Add, 6-amino-6-deoxyfutalosine deaminase (COG1816; EC 3.5.4.40): LEN_RS00950 (WP_096376294.1, 534 aa)
  6-amino-6-deoxyfutalosine + H2O + H(+) = futalosine + NH4(+)
- MtnN, Futalosine hydrolase (COG0775; EC 3.2.2.26): LEN_RS02300 (WP_096376498.1, 258 aa)
  futalosine + H2O = dehypoxanthine futalosine + hypoxanthine
Not found in this genome: MenD (COG1165), MenC (COG1441), MenB (COG0447), MenA (COG1575), MqnA (COG1427), MqnD (COG2107)

Pathway or system: Menaquinone biosynthesis.
